A KEGG organism pathway
Organism: Frederiksenia canicola (Prokaryotes > Bacteria > other Gammaproteobacteria > Frederiksenia)
Genes are placed on KEGG's reference pathway by orthology. The organism may not use every step.

## Reactions
  L-Leucine <=> 4-Methyl-2-oxopentanoate. L-Leucine + 2-Oxoglutarate <=> 4-Methyl-2-oxopentanoate + L-Glutamate (R01090, EC 2.6.1.42). Catalysed by branched-chain amino acid aminotransferase: A4G17_05555.
  Enzyme N6-(dihydrolipoyl)lysine => Enzyme N6-(lipoyl)lysine. Enzyme N6-(dihydrolipoyl)lysine + NAD+ <=> Enzyme N6-(lipoyl)lysine + NADH + H+ (R07618, EC 1.8.1.4). Catalysed by dihydrolipoyl dehydrogenase: A4G17_08125.
  2-Methylbut-2-enoyl-CoA => (2S,3S)-3-Hydroxy-2-methylbutanoyl-CoA. (2S,3S)-3-Hydroxy-2-methylbutanoyl-CoA <=> 2-Methylbut-2-enoyl-CoA + H2O (R04204, EC 4.2.1.17). Catalysed by 3-hydroxyacyl-CoA dehydrogenase / enoyl-CoA hydratase / 3-hydroxybutyryl-CoA epimerase: A4G17_05655.
  (2S,3S)-3-Hydroxy-2-methylbutanoyl-CoA <=> 2-Methylacetoacetyl-CoA. (2S,3S)-3-Hydroxy-2-methylbutanoyl-CoA + NAD+ <=> 2-Methylacetoacetyl-CoA + NADH + H+ (R04203, EC 1.1.1.35). Catalysed by 3-hydroxyacyl-CoA dehydrogenase / enoyl-CoA hydratase / 3-hydroxybutyryl-CoA epimerase: A4G17_05655.
  2-Methylacetoacetyl-CoA => Propanoyl-CoA + Acetyl-CoA. Propanoyl-CoA + Acetyl-CoA <=> CoA + 2-Methylacetoacetyl-CoA (R00927, EC 2.3.1.16). Catalysed by acetyl-CoA acyltransferase: A4G17_05650.
  Acetyl-CoA <=> Acetoacetyl-CoA. 2 Acetyl-CoA <=> CoA + Acetoacetyl-CoA (R00238, EC 2.3.1.16, 2.3.1.9). Catalysed by acetyl-CoA C-acetyltransferase: A4G17_03055; acetyl-CoA acyltransferase: A4G17_05650.
  2-Methylprop-2-enoyl-CoA => (S)-3-Hydroxyisobutyryl-CoA. 2-Methylprop-2-enoyl-CoA + H2O <=> (S)-3-Hydroxyisobutyryl-CoA (R04224, EC 4.2.1.17). Catalysed by 3-hydroxyacyl-CoA dehydrogenase / enoyl-CoA hydratase / 3-hydroxybutyryl-CoA epimerase: A4G17_05655.
  3-Methylcrotonyl-CoA <=> 3-Hydroxyisovaleryl-CoA. 3-Hydroxyisovaleryl-CoA <=> 3-Methylcrotonyl-CoA + H2O (R04137, EC 4.2.1.17). Catalysed by 3-hydroxyacyl-CoA dehydrogenase / enoyl-CoA hydratase / 3-hydroxybutyryl-CoA epimerase: A4G17_05655.
  L-Valine <=> 3-Methyl-2-oxobutanoic acid. L-Valine + 2-Oxoglutarate <=> 3-Methyl-2-oxobutanoic acid + L-Glutamate (R01214, EC 2.6.1.42). Catalysed by branched-chain amino acid aminotransferase: A4G17_05555.
  L-Isoleucine <=> (S)-3-Methyl-2-oxopentanoic acid. L-Isoleucine + 2-Oxoglutarate <=> (S)-3-Methyl-2-oxopentanoic acid + L-Glutamate (R02199, EC 2.6.1.42). Catalysed by branched-chain amino acid aminotransferase: A4G17_05555.

This pathway is Valine, leucine and isoleucine degradation - Frederiksenia canicola.
KEGG pathway fcl00280
Class: Metabolism > Amino acid metabolism
